A KEGG organism pathway
Organism: Mycobacterium pseudoshottsii (Prokaryotes > Bacteria > Actinomycetota > Mycobacterium)
Derived from the reference map by orthology, which does not show that the pathway is active here.

## Genes
- plcB_1 (MPSD_36530): phospholipase C [K01114; EC 3.1.4.3]
- plcC (MPSD_37290): phospholipase C [K01114; EC 3.1.4.3]
- plcA (MPSD_37310): phospholipase C [K01114; EC 3.1.4.3]
- plcB_2 (MPSD_38820): phospholipase C [K01114; EC 3.1.4.3]
- gadB (MPSD_12590): glutamate decarboxylase [K01580; EC 4.1.1.15]
- aroG_1 (MPSD_18610): 3-deoxy-7-phosphoheptulonate synthase [K01626; EC 2.5.1.54]
- aroG_2 (MPSD_33010): 3-deoxy-7-phosphoheptulonate synthase [K01626; EC 2.5.1.54]
- trpE (MPSD_24490): anthranilate synthase component I [K01657; EC 4.1.3.27]
- MPSD_39820: o-succinylbenzoate--CoA ligase [K01897; EC 6.2.1.3]
- fadD (MPSD_42400): long-chain-fatty-acid--CoA ligase [K01897; EC 6.2.1.3]
- MPSD_21640: peptide/nickel transport system substrate-binding protein [K02035]
- secA1 (MPSD_14860): protein translocase subunit SecA 1 [K03070; EC 7.4.2.8]
- secA2 (MPSD_27750): protein translocase subunit SecA 2 [K03070; EC 7.4.2.8]
- secE (MPSD_11030): protein translocase subunit SecE [K03073]
- secG (MPSD_22750): putative protein-export membrane protein SecG [K03075]
- secY (MPSD_12120): protein translocase subunit SecY [K03076]
- ffh (MPSD_40400): signal recognition particle protein [K03106; EC 3.6.5.4]
- ftsY (MPSD_40460): signal recognition particle receptor FtsY [K03110]
- MPSD_21610: hypothetical protein [K03210]
- yidC (MPSD_56160): membrane protein insertase YidC [K03217]
- MPSD_28270: bacterial/archaeal transporter family-2 protein [K09936]
- dppD (MPSD_03210): oligopeptide transport system ATP-binding protein [K10823, K15583]
- MPSD_03070: CRP/FNR family transcriptional regulator, cyclic AMP receptor protein [K10914]
- ribG (MPSD_22450): diaminohydroxyphosphoribosylaminopyrimidine deaminase / 5-amino-6-(5-phosphoribosylamino)uracil reductase [K11752; EC 3.5.4.26, 1.1.1.193]
- dppA (MPSD_03180): oligopeptide transport system substrate-binding protein [K15580]
- dppB (MPSD_03190): oligopeptide transport system permease protein [K15581]
- dppC (MPSD_03200): oligopeptide transport system permease protein [K15582]

Name of this pathway: Quorum sensing - Mycobacterium pseudoshottsii
KEGG pathway mpse02024
Class: Cellular Processes > Cellular community - prokaryotes

Quorum sensing (QS) is a regulatory system that allows bacteria to share information about cell density and adjust gene expression accordingly. All QS bacteria produce and release chemical signal molecules called autoinducers (AIs) that increase in concentration as a function of cell density. The most commonly studied AIs belong to one of the following three categories: acylated homoserine lactones, also referred to as AI-1, used by Gram-negative bacteria; peptide signals, used by Gram-positive bacteria; and AI-2, used by both Gram-negative and Gram-positive bacteria. QS can be divided into at least 4 steps: production of AIs by the bacterial cell; release of AIs, either actively or passively, into the surrounding environment; recognition of AIs by specific receptors; and leading to changes in gene regulation once they exceed a threshold concentration. The processes controlled by QS include virulence, competence, conjugation, antibiotic production, motility, sporulation, and biofilm formation.
